Alcaligenes aquatilis BU33N

Carbohydrate-active enzymes of this genome, by CAZy family (locus or protein name [GenBank protein]).
Taxonomy ID: 323284
Lineage: cellular organisms; Bacteria; Pseudomonadati; Pseudomonadota; Betaproteobacteria; Burkholderiales; Alcaligenaceae; Alcaligenes
Glycoside Hydrolases (GH) in 14 proteins; GlycosylTransferases (GT) in 33 proteins; Carbohydrate Esterases (CE) in 3 proteins; Carbohydrate-Binding Modules (CBM) in 4 proteins

GH3
  CA948_07065 [AWG34895.1]
GH23
  CA948_11495 [AWG35690.1]
  CA948_12890 [AWG35940.1]
GH23+CBM50+CBM50
  CA948_16710 [AWG36646.1]
GH24
  CA948_02895 [AWG34148.1]
  CA948_02250 [AWG34029.1]
GH31
  CA948_11100 [AWG36959.1]
GH73
  CA948_01775 (FlgJ) [AWG33942.1]
GH88
  CA948_03815 [AWG34305.1]
GH102
  CA948_13560 [AWG36065.1]
GH103
  CA948_07180 (MltB) [AWG34913.1]
GHnc
  CA948_15580 [AWG36437.1]
  CA948_05350 [AWG34584.1]
GT2
  CA948_15350 [AWG36395.1]
  CA948_04460 (PgaC) [AWG34420.1]
  CA948_14960 [AWG36326.1]
  CA948_15360 [AWG36397.1]
  CA948_15355 [AWG36396.1]
  CA948_11855 [AWG35750.1]
  CA948_09495 [AWG35331.1]
  CA948_11325 [AWG35660.1]
GT4
  CA948_09485 [AWG35329.1]
  CA948_14440 [AWG36997.1]
  CA948_12185 [AWG35813.1]
  CA948_09480 [AWG35328.1]
  CA948_14930 [AWG36320.1]
  CA948_09505 [AWG35333.1]
  CA948_15375 [AWG36400.1]
  CA948_12190 [AWG36972.1]
  CA948_14950 [AWG36324.1]
GT4+GT4
  CA948_12180 [AWG35812.1]
GT9
  CA948_01285 (WaaC) [AWG36807.1]
  CA948_09465 (fragment) [AWG35325.1]
GT19
  CA948_05425 [AWG34597.1]
GT28
  CA948_11185 (MurG) [AWG35633.1]
GT30
  CA948_01290 [AWG33865.1]
GT41
  CA948_01920 [AWG33969.1]
GT51
  CA948_16230 (MtgA) [AWG36560.1]
  CA948_06310 (PbpC) [AWG34757.1]
  CA948_14050 [AWG36159.1]
GT104
  CA948_10045 [AWG36946.1]
GT119
  CA948_11190 (FtsW) [AWG35634.1]
  CA948_16065 [AWG36529.1]
GT121
  CA948_15340 [AWG36393.1]
GTnc
  CA948_15320 [AWG36389.1]
GTnc+GTnc
  CA948_15385 [AWG36402.1]
CE4
  CA948_06880 [AWG34860.1]
CE4+GH153
  CA948_04465 (PgaB) [AWG34421.1]
CE11
  CA948_11155 [AWG35627.1]
CBM50
  CA948_05810 [AWG34669.1]
  CA948_12485 [AWG35867.1]
  CA948_17425 [AWG36777.1]